Organism: Carica papaya
Source: MapMan bin assignment (PLAZA 5.0)

Genes assigned to this bin (1):
- Cpa.g.sc23.35

MapMan bin: Phytohormone action > gibberellin > modification and degradation > gibberellin modification enzyme (ELA)
Identifier: 11.6.3.1
Parent bin: Phytohormone action > gibberellin > modification and degradation
